One subsystem of EMBL GEMs Grimontia indica AK16, a genome-scale metabolic model of Grimontia indica AK16: 29 reactions and 29 genes.
The model file names no subsystems; reactions are grouped by the subsystem or pathway that their identifiers have in BiGG, VMH, KEGG or MetaCyc, so a group may be only a fragment of its pathway.

1. L-alanyl-gamma-glutamate epimerase, EC 5.1.1.20
   L-alanine-D-glutamate ⇌ L-alanine-L-glutamate  (cytosol)
   Genes: WP_002536111.1

2. L-alanyl-gamma-L-glutamate peptidase, EC 3.4.13.18
   L-alanine-L-glutamate + H2O → L-Alanine + L-Glutamate  (cytosol)
   Genes: WP_002542334.1

3. Murein D,D-endopeptidase (murein3px4p) (periplasm)
   H2O + Two disacharide linked murein units, tripeptide crosslinked tetrapeptide (A2pm->D-ala) (middle of chain) → Two linked disacharide tetrapeptide and tripeptide murein units (uncrosslinked, middle of chain)  (periplasm)
   Genes: WP_002535654.1 or WP_002540339.1

4. Murein lytic transglycosylase (murein4p3p) (periplasm)
   Two linked disacharide tetrapeptide and tripeptide murein units (uncrosslinked, middle of chain) → N-Acetyl-D-glucosamine(anhydrous)N-Acetylmuramyl-tripeptide + N-Acetyl-D-glucosamine(anhydrous)N-Acetylmuramyl-tetrapeptide  (periplasm)
   Genes: WP_002536318.1 or WP_002538924.1 or WP_002539532.1 or WP_039849690.1 or WP_039849757.1 or WP_039849848.1

5. N-Acetyl-D-glucosamine(anhydrous)N-Acetylmuramyl-tripeptide amidase (periplasm)
   N-Acetyl-D-glucosamine(anhydrous)N-Acetylmuramyl-tripeptide + H2O → L-alanine-D-glutamate-meso-2,6-diaminoheptanedioate + N-Acetyl-D-glucosamine(anhydrous)N-Acetylmuramic acid  (periplasm)
   Genes: WP_002538526.1 or WP_002539392.1

6. GlcNAc-anhMurNAc transport in via proton symport (periplasm)
   N-Acetyl-D-glucosamine(anhydrous)N-Acetylmuramic acid [periplasm] + H+ [periplasm] → N-Acetyl-D-glucosamine(anhydrous)N-Acetylmuramic acid [cytosol] + H+ [cytosol]
   Genes: WP_002537027.1

7. N-Acetyl-D-glucosamine(anhydrous)N-Acetylmuramyl beta -1,4-N-acetylglucosaminidase
   N-Acetyl-D-glucosamine(anhydrous)N-Acetylmuramic acid + H2O → N-Acetyl-D-glucosamine + 1,6-anhydrous-N-Acetylmuramate  (cytosol)
   Genes: WP_002538357.1

8. N-acetylglucosamine kinase, EC 2.7.1.59
   N-Acetyl-D-glucosamine + ATP → N-Acetyl-D-glucosamine 6-phosphate + ADP + H+  (cytosol)
   Genes: WP_002542533.1

9. 1,6-anhydrous-N-Acetylmuramate kinase
   1,6-anhydrous-N-Acetylmuramate + ATP + H2O → N-acetylmuramate 6-phosphate + ADP + H+  (cytosol)
   Genes: WP_002538356.1

10. GlcNAc-anhMurNAc tripeptide transport in via proton symport (periplasm)
   N-Acetyl-D-glucosamine(anhydrous)N-Acetylmuramyl-tripeptide [periplasm] + H+ [periplasm] → N-Acetyl-D-glucosamine(anhydrous)N-Acetylmuramyl-tripeptide [cytosol] + H+ [cytosol]
   Genes: WP_002537027.1

11. N-Acetyl-D-glucosamine(anhydrous)N-Acetylmuramyl-tripeptide amidase
   N-Acetyl-D-glucosamine(anhydrous)N-Acetylmuramyl-tripeptide + H2O → L-alanine-D-glutamate-meso-2,6-diaminoheptanedioate + N-Acetyl-D-glucosamine(anhydrous)N-Acetylmuramic acid  (cytosol)
   Genes: WP_002538526.1 or WP_039849752.1

12. UDP-N-acetylmuramate:L-alanyl-gamma-D-glutamyl-meso-diaminopimelate ligase
   L-alanine-D-glutamate-meso-2,6-diaminoheptanedioate + ATP + UDP-N-acetylmuramate → ADP + H+ + Phosphate + UDP-N-acetylmuramoyl-L-alanyl-D-gamma-glutamyl-meso-2,6-diaminopimelate  (cytosol)
   Genes: WP_002536494.1

13. N-Acetyl-D-glucosamine(anhydrous)N-Acetylmuramyl-tripeptide beta -1,4-N-acetylglucosaminidase
   N-Acetyl-D-glucosamine(anhydrous)N-Acetylmuramyl-tripeptide + H2O → N-Acetyl-D-glucosamine + 1,6-anhydrous-N-Acetylmuramyl-tripeptide  (cytosol)
   Genes: WP_002538357.1

14. Anhydrous-N-Acetylmuramyl-tripeptide amidase
   1,6-anhydrous-N-Acetylmuramyl-tripeptide + H2O → L-alanine-D-glutamate-meso-2,6-diaminoheptanedioate + 1,6-anhydrous-N-Acetylmuramate  (cytosol)
   Genes: WP_002538526.1 or WP_039849752.1

15. N-Acetyl-D-glucosamine(anhydrous)N-Acetylmuramyl-tetrapeptide amidase (periplasm)
   N-Acetyl-D-glucosamine(anhydrous)N-Acetylmuramyl-tetrapeptide + H2O → L-alanine-D-glutamate-meso-2,6-diaminoheptanedioate-D-alanine + N-Acetyl-D-glucosamine(anhydrous)N-Acetylmuramic acid  (periplasm)
   Genes: WP_002538526.1 or WP_002539392.1

16. Tetrapeptide (LalaDgluMdapDala) transport via ABC system (periplasm)
   ATP [cytosol] + H2O [cytosol] + L-alanine-D-glutamate-meso-2,6-diaminoheptanedioate-D-alanine [periplasm] → L-alanine-D-glutamate-meso-2,6-diaminoheptanedioate-D-alanine [cytosol] + ADP [cytosol] + H+ [cytosol] + Phosphate [cytosol]
   Genes: WP_002539136.1 and WP_002539138.1 and WP_002539139.1 and WP_002539140.1 and WP_002539141.1

17. UDP-N-acetylmuramate:L-alanyl-gamma-D-glutamyl-meso-diaminopimelate-D-alanine ligase
   L-alanine-D-glutamate-meso-2,6-diaminoheptanedioate-D-alanine + ATP + UDP-N-acetylmuramate → ADP + H+ + Phosphate + UDP-N-acetylmuramoyl-L-alanyl-D-gamma-glutamyl-meso-2,6-diaminopimelate-D-alanine  (cytosol)
   Genes: WP_002536494.1

18. UDP-N-acetylmuramoyl-L-alanyl-D-gamma-glutamyl-meso-2,6-diaminopimelate-D-alanine L,D-carboxypeptidase
   H2O + UDP-N-acetylmuramoyl-L-alanyl-D-gamma-glutamyl-meso-2,6-diaminopimelate-D-alanine → D-Alanine + UDP-N-acetylmuramoyl-L-alanyl-D-gamma-glutamyl-meso-2,6-diaminopimelate  (cytosol)

19. GlcNAc-anhMurNAc tetrapeptide transport in via proton symport (periplasm)
   N-Acetyl-D-glucosamine(anhydrous)N-Acetylmuramyl-tetrapeptide [periplasm] + H+ [periplasm] → N-Acetyl-D-glucosamine(anhydrous)N-Acetylmuramyl-tetrapeptide [cytosol] + H+ [cytosol]
   Genes: WP_002537027.1

20. N-Acetyl-D-glucosamine(anhydrous)N-Acetylmuramyl-tetrapeptide amidase
   N-Acetyl-D-glucosamine(anhydrous)N-Acetylmuramyl-tetrapeptide + H2O → L-alanine-D-glutamate-meso-2,6-diaminoheptanedioate-D-alanine + N-Acetyl-D-glucosamine(anhydrous)N-Acetylmuramic acid  (cytosol)
   Genes: WP_002538526.1 or WP_039849752.1

21. N-Acetyl-D-glucosamine(anhydrous)N-Acetylmuramyl-tetrapeptide beta -1,4-N-acetylglucosaminidase
   N-Acetyl-D-glucosamine(anhydrous)N-Acetylmuramyl-tetrapeptide + H2O → N-Acetyl-D-glucosamine + 1,6-anhydrous-N-Acetylmuramyl-tetrapeptide  (cytosol)
   Genes: WP_002538357.1

22. Anhydrous-N-Acetylmuramyl-tetrapeptide amidase
   1,6-anhydrous-N-Acetylmuramyl-tetrapeptide + H2O → L-alanine-D-glutamate-meso-2,6-diaminoheptanedioate-D-alanine + 1,6-anhydrous-N-Acetylmuramate  (cytosol)
   Genes: WP_002538526.1 or WP_039849752.1

23. Murein D,D-endopeptidase (murein5px4p) (periplasm)
   H2O + Two disacharide linked murein units, pentapeptide crosslinked tetrapeptide (A2pm->D-ala) (middle of chain) → Two linked disacharide pentapeptide and tetrapeptide murein units (uncrosslinked, middle of chain)  (periplasm)
   Genes: WP_002535654.1 or WP_002540339.1

24. Murein D,D-endopeptidase (murein4px4px4p) (periplasm)
   H2O + Three disacharide linked murein units (tetrapeptide crosslinked tetrapeptide (A2pm->D-ala) & tetrapeptide corsslinked tetrapeptide (A2pm->D-ala)) (middle of chain) → Three disacharide linked murein units (tetrapeptide crosslinked tetrapeptide (A2pm->D-ala), one uncrosslinked tetrapaptide) (middle of chain)  (periplasm)
   Genes: WP_002535654.1 or WP_002540339.1

25. Murein lytic transglycosylase (murein4px4p4p) (periplasm)
   Three disacharide linked murein units (tetrapeptide crosslinked tetrapeptide (A2pm->D-ala), one uncrosslinked tetrapaptide) (middle of chain) → N-Acetyl-D-glucosamine(anhydrous)N-Acetylmuramyl-tetrapeptide + Two disacharide linked murein units, tetrapeptide corsslinked tetrapeptide (A2pm->D-ala) (middle of chain)  (periplasm)
   Genes: WP_002536318.1 or WP_002538924.1 or WP_002539532.1 or WP_039849690.1 or WP_039849757.1 or WP_039849848.1

26. Murein D,D-endopeptidase (murein4px4p) (periplasm)
   H2O + Two disacharide linked murein units, tetrapeptide corsslinked tetrapeptide (A2pm->D-ala) (middle of chain) → Two linked disacharide tetrapeptide murein units (uncrosslinked, middle of chain)  (periplasm)
   Genes: WP_002535654.1 or WP_002540339.1

27. Murein lytic transglycosylase (murein4p4p) (periplasm)
   Two linked disacharide tetrapeptide murein units (uncrosslinked, middle of chain) → 2 N-Acetyl-D-glucosamine(anhydrous)N-Acetylmuramyl-tetrapeptide  (periplasm)
   Genes: WP_002536318.1 or WP_002538924.1 or WP_002539532.1 or WP_039849690.1 or WP_039849757.1 or WP_039849848.1

28. Murein L,D-endopeptidase (murein5px3p) (periplasm)
   H2O + Two disacharide linked murein units, pentapeptide corsslinked tripeptide (A2pm->A2pm) (middle of chain) → Two linked disacharide pentapeptide and tripeptide murein units (uncrosslinked, middle of chain)  (periplasm)
   Genes: WP_002540079.1 or WP_002541079.1 or WP_039849762.1 or WP_039849834.1 or WP_039850045.1 or WP_051997466.1

29. Murein lytic transglycosylase (murein3p3p) (periplasm)
   Two linked disacharide tripeptide murein units (uncrosslinked, middle of chain) → 2 N-Acetyl-D-glucosamine(anhydrous)N-Acetylmuramyl-tripeptide  (periplasm)
   Genes: WP_002536318.1 or WP_002538924.1 or WP_002539532.1 or WP_039849690.1 or WP_039849757.1 or WP_039849848.1

Subsystem: Murein Recycling